Organism: Geomesophilobacter sediminis. Proteins placed by automatic annotation (unreviewed entries).

Other members. Genes: JFN93_16210 (A0A8J7IQP5), gptM (JFN93_04630, A0A8J7J5Y9), gptM (JFN93_09840, A0A8J7LUT0), gptM (JFN93_04610, A0A8J7LY13), JFN93_16180 (A0A8J7M0P4), JFN93_25005 (A0A8J7M3A9)

Pathway: Fe-Mo cofactor biosynthesis (cofactor biosynthesis) in Geomesophilobacter sediminis.
